Arginine and proline metabolism in Patulibacter medicamentivorans I11
Subsystem of EMBL GEMs Patulibacter medicamentivorans I11, a genome-scale metabolic model of Patulibacter medicamentivorans I11. It holds 37 reactions and 33 genes.
The model file names no subsystems; reactions are grouped by the subsystem or pathway that their identifiers have in BiGG, VMH, KEGG or MetaCyc, so a group may be only a fragment of its pathway.

- N2-Acetyl-L-ornithine + H2O → Acetate + Ornithine in the cytosol. Acetylornithine deacetylase (EC 3.5.1.16), encoded by WP_007573323.1.
- Carbamoyl phosphate + Ornithine ⇌ L-Citrulline + H+ + Phosphate in the cytosol. Ornithine carbamoyltransferase (EC 2.1.3.3), encoded by WP_007570660.1 or WP_007572084.1.
- L-Aspartate + ATP + L-Citrulline → AMP + N(omega)-(L-Arginino)succinate + H+ + Diphosphate in the cytosol. Argininosuccinate synthase (EC 6.3.4.5), encoded by WP_007576319.1.
- N(omega)-(L-Arginino)succinate ⇌ L-Arginine + Fumarate in the cytosol. Argininosuccinate lyase (EC 4.3.2.1), encoded by WP_007571310.1.
- L-Arginine + H+ → Agmatine + CO2 in the cytosol. Arginine decarboxylase (EC 4.1.1.19), encoded by WP_007571483.1.
- Agmatine + H2O → Putrescine + Urea in the cytosol. Agmatinase (EC 3.5.3.11), encoded by WP_007570961.1 or WP_007578865.1.
- 2-Oxoglutarate + Putrescine → 4-Aminobutanal + L-Glutamate in the cytosol. Putrescine Transaminase (EC 2.6.1.82), no gene assigned.
- 4-Aminobutanal + H2O + Nicotinamide adenine dinucleotide → 4-Aminobutanoate + 2 H+ + Nicotinamide adenine dinucleotide - reduced in the cytosol. Aminobutyraldehyde dehydrogenase (EC 1.2.1.3), encoded by WP_007571733.1 or WP_007577211.1 or WP_040600518.1.
- 4-Aminobutanoate + 2-Oxoglutarate → L-Glutamate + Succinic semialdehyde in the cytosol. 4-aminobutyrate transaminase (EC 2.6.1.19), encoded by WP_007577703.1.
- Acetyl-CoA + L-Glutamate → N-Acetyl-L-glutamate + Coenzyme A + H+ in the cytosol. N-acetylglutamate synthase (EC 2.3.1.1), encoded by WP_007576329.1.
- N-Acetyl-L-glutamate + ATP → N-Acetyl-L-glutamyl 5-phosphate + ADP in the cytosol. Acetylglutamate kinase (EC 2.7.2.8), encoded by WP_007576325.1.
- N-Acetyl-L-glutamate 5-semialdehyde + Nicotinamide adenine dinucleotide phosphate + Phosphate ⇌ N-Acetyl-L-glutamyl 5-phosphate + H+ + Nicotinamide adenine dinucleotide phosphate - reduced in the cytosol. N-acetyl-g-glutamyl-phosphate reductase (EC 1.2.1.38), encoded by WP_007576330.1.
- N2-Acetyl-L-ornithine + 2-Oxoglutarate ⇌ N-Acetyl-L-glutamate 5-semialdehyde + L-Glutamate in the cytosol. Acetylornithine transaminase (EC 2.6.1.11), encoded by WP_007576324.1.
- N-Acetyl-L-glutamate 5-semialdehyde + H2O → Acetate + L-Glutamate 5-semialdehyde in the cytosol. N-acetylornithine deacetylase, encoded by WP_007573323.1.
- L-Glutamate 5-semialdehyde → 1-Pyrroline-5-carboxylate + H+ + H2O in the cytosol. L-glutamate 5-semialdehyde dehydratase (spontaneous), spontaneous (no gene).
- 1-Pyrroline-5-carboxylate + 2 H2O + Nicotinamide adenine dinucleotide → L-Glutamate + H+ + Nicotinamide adenine dinucleotide - reduced in the cytosol. 1-pyrroline-5-carboxylate dehydrogenase (EC 1.5.1.12), encoded by WP_081488509.1.
- ATP + L-Glutamate → ADP + L-Glutamate 5-phosphate in the cytosol. Glutamate 5-kinase (EC 2.7.2.11), encoded by WP_007576988.1.
- L-Glutamate 5-phosphate + H+ + Nicotinamide adenine dinucleotide phosphate - reduced → L-Glutamate 5-semialdehyde + Nicotinamide adenine dinucleotide phosphate + Phosphate in the cytosol. Glutamate-5-semialdehyde dehydrogenase (EC 1.2.1.41), encoded by WP_007576999.1.
- L-Glutamate + 2-keto-4-methylthiobutyrate → 2-Oxoglutarate + L-Methionine in the cytosol. 2-keto-4-methylthiobutyrate transamination (EC 2.6.1.5, 2.6.1.57), encoded by WP_007572058.1.
- 2-Oxoglutarate + Ornithine → L-Glutamate + L-Glutamate 5-semialdehyde in the cytosol. Ornithine transaminase (EC 2.6.1.13), encoded by WP_007576324.1.
- 1-Pyrroline-5-carboxylate + 2 H+ + Nicotinamide adenine dinucleotide phosphate - reduced → Nicotinamide adenine dinucleotide phosphate + L-Proline in the cytosol. Pyrroline-5-carboxylate reductase (EC 1.5.1.2), encoded by WP_007576035.1.
- Flavin adenine dinucleotide oxidized + L-Proline → 1-Pyrroline-5-carboxylate + Flavin adenine dinucleotide reduced + H+ in the cytosol. Proline dehydrogenase (EC 1.5.99.8), encoded by WP_081488509.1.
- H2O + Nicotinamide adenine dinucleotide + Succinic semialdehyde → 2 H+ + Nicotinamide adenine dinucleotide - reduced + Succinate in the cytosol. Succinate-semialdehyde dehydrogenase (NAD) (EC 1.2.1.24), encoded by WP_007570239.1 or WP_007576113.1 or (WP_007573248.1 and WP_007577411.1).
- H2O + Nicotinamide adenine dinucleotide phosphate + Succinic semialdehyde → 2 H+ + Nicotinamide adenine dinucleotide phosphate - reduced + Succinate in the cytosol. Succinate-semialdehyde dehydrogenase (NADP) (EC 1.2.1.79), encoded by WP_007570262.1 or WP_007573248.1 or WP_007576113.1 or WP_007577411.1 or (WP_007573248.1 and WP_007577411.1).
- S-Adenosylmethioninamine + Putrescine → 5-Methylthioadenosine + H+ + Spermidine in the cytosol. Spermidine synthase (EC 2.5.1.16), encoded by WP_007578706.1.
- 5-Methylthioadenosine + Phosphate → Adenine + 5-Methylthio-5-deoxy-D-ribose 1-phosphate in the cytosol. 5  methylthioadenosine phosphorylase (EC 2.4.2.28), encoded by WP_007570900.1.
- 5-Methylthio-5-deoxy-D-ribose 1-phosphate ⇌ 5-Methylthio-5-deoxy-D-ribulose 1-phosphate in the cytosol. 5-methylthioribose-1-phosphate isomerase (EC 5.3.1.23), no gene assigned.
- 5-Methylthio-5-deoxy-D-ribulose 1-phosphate → H2O + 2,3-diketo-5-methylthio-1-phosphopentane in the cytosol. 5-Methylthio-5-deoxy-D-ribulose 1-phosphate dehydratase (EC 4.2.1.109), no gene assigned.
- 3 H2O + 2 Nicotinamide adenine dinucleotide + 2,3-diketo-5-methylthio-1-phosphopentane → Formate + 4 H+ + 2 Nicotinamide adenine dinucleotide - reduced + Phosphate + 2-keto-4-methylthiobutyrate in the cytosol. 2,3-diketo-5-methylthio-1-phosphopentane degradation reaction, no gene assigned.
- L-Arginine + Pyruvate ⇌ L-Alanine + 2-Oxoarginine in the cytosol. L Arginine pyruvate transaminase (EC 2.6.1.84), encoded by WP_007572141.1.
- H+ + 2-Oxoarginine → CO2 + 4-Guanidinobutanal in the cytosol. Oxoarginine decarboxylase (EC 4.1.1.75), no gene assigned.
- H2O + Nicotinamide adenine dinucleotide + 4-Guanidinobutanal → 2 H+ + Nicotinamide adenine dinucleotide - reduced + 4 Guanidinobutanoate in the cytosol. 4 Guanidinobutanoate (EC 1.2.1.54), encoded by WP_007575880.1.
- H2O + 4 Guanidinobutanoate → 4-Aminobutanoate + Urea in the cytosol. 4-Guanidinobutanoate amidinohydrolase (EC 3.5.3.7), no gene assigned.
- Ornithine → Ammonium + L-Proline in the cytosol. Ornithine cyclodeaminase (EC 4.3.1.12), encoded by WP_007575685.1.
- H+ + Ornithine → CO2 + Putrescine in the cytosol. Ornithine Decarboxylase (EC 4.1.1.17), encoded by WP_007571483.1.
- S-Adenosyl-L-methionine + H+ → S-Adenosylmethioninamine + CO2 in the cytosol. Adenosylmethionine decarboxylase (EC 4.1.1.50), no gene assigned.
- 2 ATP + L-Glutamine + H2O + Bicarbonate → 2 ADP + Carbamoyl phosphate + L-Glutamate + 2 H+ + Phosphate in the cytosol. Carbamoyl-phosphate synthase (glutamine-hydrolysing) (EC 6.3.5.5), encoded by WP_007578090.1 or (WP_007578087.1 and WP_007578090.1).